CLK4: predicted functional interactions
Reactome functional interaction network. Organism: Homo sapiens.

CLK4 has a predicted functional interaction (classifier score) with CLK2 (0.89), FASTK (0.90), SRRM4 (0.89), SRSF1 (0.91).